Pentose phosphate pathway in Polyangium fumosum

Class: Carbohydrate degradation. Proteins placed by automatic annotation (unreviewed entries).

Sub-pathway: D-ribose 5-phosphate from D-ribulose 5-phosphate (non-oxidative stage)
Step 1 of 1: ribose-5-phosphate isomerase (EC 5.3.1.6). Genes: rpiA (E8A74_08070, A0A4U1JGR5)
  aldehydo-D-ribose 5-phosphate = D-ribulose 5-phosphate [RHEA:14657]

Sub-pathway: D-glyceraldehyde 3-phosphate and beta-D-fructose 6-phosphate from D-ribose 5-phosphate and D-xylulose 5-phosphate (non-oxidative stage)
Step 2 of 3: transaldolase (EC 2.2.1.2). Genes: fsa (E8A74_13640, A0A4U1JEY0)
  D-sedoheptulose 7-phosphate + D-glyceraldehyde 3-phosphate = D-erythrose 4-phosphate + beta-D-fructose 6-phosphate [RHEA:17053]

Sub-pathway: D-ribulose 5-phosphate from D-glucose 6-phosphate (oxidative stage)
Step 1 of 3: glucose-6-phosphate dehydrogenase (NADP(+)) (EC 1.1.1.49); glucose-6-phosphate dehydrogenase [NAD(P)(+)] (EC 1.1.1.363). Genes: zwf (E8A74_49250, A0A4U1IIG8)
  D-glucose 6-phosphate + NADP(+) = 6-phospho-D-glucono-1,5-lactone + NADPH + H(+) [RHEA:15841]
Step 2 of 3: 6-phosphogluconolactonase (EC 3.1.1.31). Genes: pgl (E8A74_49260, A0A4U1IIM7)
  6-phospho-D-glucono-1,5-lactone + H2O = 6-phospho-D-gluconate + H(+) [RHEA:12556]
Step 3 of 3: phosphogluconate dehydrogenase (NADP(+)-dependent, decarboxylating) (EC 1.1.1.44). Genes: gndA (E8A74_12345, A0A4U1JG44)
  6-phospho-D-gluconate + NADP(+) = D-ribulose 5-phosphate + CO2 + NADPH [RHEA:10116]
